UDP-alpha-D-glucuronate biosynthesis in Azomonas macrocytogenes

Class: Nucleotide-sugar biosynthesis. Proteins placed by automatic annotation (unreviewed entries).

Sub-pathway: UDP-alpha-D-glucuronate from UDP-alpha-D-glucose
Step 1 of 1: UDP-glucose 6-dehydrogenase (EC 1.1.1.22). Genes: FHR87_000838 (A0A839T3B6), FHR87_002691 (A0A839T747)
  UDP-alpha-D-glucose + 2 NAD(+) + H2O = UDP-alpha-D-glucuronate + 2 NADH + 3 H(+) [RHEA:23596]
